One subsystem of EMBL GEMs Petrotoga mobilis SJ95, a genome-scale metabolic model of Petrotoga mobilis SJ95: 83 reactions and 39 genes.
The model file names no subsystems; reactions are grouped by the subsystem or pathway that their identifiers have in BiGG, VMH, KEGG or MetaCyc, so a group may be only a fragment of its pathway.

- AMP + ATP <=> 2 ADP in the cytosol. Adenylate kinase (EC 2.7.4.3), encoded by WP_012208596.1.
- AMP + GTP <=> ADP + GDP in the cytosol. Adentylate kinase (GTP) (EC 2.7.4.4), encoded by WP_012207956.1 or WP_012208596.1.
- ATP + H+ + H2O => ITP + Ammonium in the cytosol. ATP amine hydrolysis (spontaneous) (EC 3.5.4.18), spontaneous (no gene).
- AMP + ITP <=> ADP + IDP in the cytosol. Adentylate kinase (ITP), encoded by WP_012208596.1.
- H2O + ITP => H+ + IDP + Phosphate in the cytosol. Nucleoside-triphosphatase (ITP) (EC 3.6.1.5), encoded by WP_012209691.1.
- H2O + ITP => H+ + IMP + Diphosphate in the cytosol. Nucleoside triphosphate pyrophosphorylase (itp) (EC 3.6.1.8), encoded by WP_012209693.1.
- H2O + IMP => Inosine + Phosphate in the cytosol. 5'-nucleotidase (IMP) (EC 3.1.3.5), encoded by WP_012207904.1 or WP_012208439.1.
- Inosine + Phosphate <=> Hypoxanthine + Alpha-D-Ribose 1-phosphate in the cytosol. Purine-nucleoside phosphorylase (Inosine) (EC 2.4.2.15), encoded by WP_012208411.1 or WP_012209174.1.
- H2O + Hypoxanthine + NAD+ => H+ + NADH + Xanthine in the cytosol. Hypoxanthine dehydrogenase (EC 1.17.1.4), encoded by WP_012209524.1 or WP_041534146.1 or (WP_012209525.1 and WP_012209528.1 and WP_041534146.1).
- Phosphate + Xanthosine <=> Alpha-D-Ribose 1-phosphate + Xanthine in the cytosol. Purine-nucleoside phosphorylase (Xanthosine) (EC 2.4.2.1), encoded by WP_012208411.1.
- Adenosine + Phosphate <=> Adenine + Alpha-D-Ribose 1-phosphate in the cytosol. Purine-nucleoside phosphorylase (Adenosine) (EC 2.4.2.1), encoded by WP_012208411.1 or WP_012209174.1.
- Adenine + H+ + H2O => Hypoxanthine + Ammonium in the cytosol. Adenine deaminase (EC 3.5.4.2), encoded by WP_012209534.1.
- Hypoxanthine + 5-Phospho-alpha-D-ribose 1-diphosphate => IMP + Diphosphate in the cytosol. Hypoxanthine phosphoribosyltransferase (Hypoxanthine) (EC 2.4.2.8), encoded by WP_012209173.1.
- Deoxyinosine + Phosphate <=> 2-Deoxy-D-ribose 1-phosphate + Hypoxanthine in the cytosol. Purine-nucleoside phosphorylase (Deoxyinosine) (EC 2.4.2.4), encoded by WP_012208411.1.
- Deoxyadenosine + Phosphate <=> 2-Deoxy-D-ribose 1-phosphate + Adenine in the cytosol. Purine-nucleoside phosphorylase (Deoxyadenosine) (EC 2.4.2.1), encoded by WP_012208411.1 or WP_012209174.1.
- Deoxyguanosine + Phosphate <=> 2-Deoxy-D-ribose 1-phosphate + Guanine in the cytosol. Purine-nucleoside phosphorylase (Deoxyguanosine) (EC 2.4.2.4), encoded by WP_012208411.1 or WP_012209174.1.
- Phosphate + Thymidine <=> 2-Deoxy-D-ribose 1-phosphate + Thymine in the cytosol. Thymidine phosphorylase (EC 2.4.2.4), encoded by WP_012208703.1.
- Guanine + 5-Phospho-alpha-D-ribose 1-diphosphate => GMP + Diphosphate in the cytosol. Guanine phosphoribosyltransferase (EC 2.4.2.8), encoded by WP_012208885.1.
- ATP + GMP <=> ADP + GDP in the cytosol. Guanylate kinase (GMP:ATP) (EC 2.7.4.8), encoded by WP_012207956.1.
- GMP + H2O => Guanosine + Phosphate in the cytosol. 5'-nucleotidase (GMP) (EC 3.1.3.5), encoded by WP_012207904.1 or WP_012208438.1 or WP_012208439.1.
- Guanosine + Phosphate <=> Guanine + Alpha-D-Ribose 1-phosphate in the cytosol. Purine-nucleoside phosphorylase (Guanosine) (EC 2.4.2.15), encoded by WP_012208411.1 or WP_012209174.1.
- Phosphate + Uridine <=> Alpha-D-Ribose 1-phosphate + Uracil in the cytosol. Pyrimidine-nucleoside phosphorylase (uracil) (EC 2.4.2.3), encoded by WP_012208153.1.
- 5-Phospho-alpha-D-ribose 1-diphosphate + Uracil => Diphosphate + UMP in the cytosol. Uracil phosphoribosyltransferase (EC 2.4.2.9), encoded by WP_012209573.1.
- H2O + UMP => Phosphate + Uridine in the cytosol. 5'-nucleotidase (UMP) (EC 3.1.3.5), encoded by WP_012207904.1 or WP_012208104.1 or WP_012208438.1 or WP_012208439.1.
- ATP + Uridine => ADP + H+ + UMP in the cytosol. Uridine kinase  ATPUridine (EC 2.7.1.48), encoded by WP_012209237.1.
- ATP + UMP <=> ADP + UDP in the cytosol. UMP kinase (EC 2.7.4.4), encoded by WP_012209411.1 or WP_012209511.1.
- GTP + Uridine => GDP + H+ + UMP in the cytosol. Uridine kinase (GTP:Uridine) (EC 2.7.1.48), encoded by WP_012209237.1.
- Adenine + 5-Phospho-alpha-D-ribose 1-diphosphate => AMP + Diphosphate in the cytosol. Adenine phosphoribosyltransferase (EC 2.4.2.8), encoded by WP_012208885.1.
- H2O + NAD+ + Xanthine => H+ + NADH + Urate in the cytosol. Xanthine dehydrogenase (EC 1.17.1.4), encoded by WP_012209524.1 or WP_041534146.1 or (WP_012209525.1 and WP_012209528.1 and WP_041534146.1).
- 5-Phospho-alpha-D-ribose 1-diphosphate + Xanthine => Diphosphate + Xanthosine 5'-phosphate in the cytosol. Xanthine phosphoribosyltransferase (EC 2.4.2.8), encoded by WP_012209173.1.
- H2O + Xanthosine 5'-phosphate => Phosphate + Xanthosine in the cytosol. 5'-nucleotidase (XMP) (EC 3.1.3.5), encoded by WP_012207904.1 or WP_012208438.1 or WP_012208439.1.
- ATP + CMP <=> ADP + CDP in the cytosol. Cytidylate kinase (CMP) (EC 2.7.4.25), encoded by WP_012209411.1 or WP_012209511.1.
- ATP + CDP <=> ADP + CTP in the cytosol. Nucleoside-diphosphate kinase (ATP:CDP) (EC 2.7.4.6), encoded by WP_012208733.1.
- CTP + H2O => CDP + H+ + Phosphate in the cytosol. Nucleoside-triphosphatase (CTP) (EC 3.6.1.5), encoded by WP_012209691.1 or WP_012209693.1.
- CDP + Reduced thioredoxin => DCDP + H2O + Oxidized thioredoxin in the cytosol. Ribonucleoside-diphosphate reductase (CDP) (EC 1.17.4.1), encoded by WP_012209658.1.
- ATP + DCMP <=> ADP + DCDP in the cytosol. Cytidylate kinase (dCMP) (EC 2.7.4.25), encoded by WP_012209411.1 or WP_012209511.1.
- ATP + DCDP <=> ADP + DCTP in the cytosol. Nucleoside-diphosphate kinase (ATP:dCDP) (EC 2.7.4.6), encoded by WP_012208733.1.
- DCTP + H2O => DCMP + H+ + Diphosphate in the cytosol. Nucleoside triphosphate pyrophosphorylase (dctp) (EC 3.6.1.65), encoded by WP_012208882.1.
- DCMP + H2O => Deoxycytidine + Phosphate in the cytosol. 5'-nucleotidase (dCMP) (EC 3.1.3.89), encoded by WP_012207904.1 or WP_012208438.1.
- Deoxycytidine + H+ + H2O => Deoxyuridine + Ammonium in the cytosol. Deoxycytidine deaminase (EC 3.5.4.5), encoded by WP_012209614.1.
- ATP + Deoxyuridine => ADP + DUMP + H+ in the cytosol. Deoxyuridine kinase (ATP:Deoxyuridine) (EC 2.7.1.21), encoded by WP_012209302.1.
- DUMP + H2O => Deoxyuridine + Phosphate in the cytosol. 5'-nucleotidase (dUMP) (EC 3.1.3.89), encoded by WP_012207904.1 or WP_012208104.1 or WP_012208438.1.
- ATP + DUMP <=> ADP + DUDP in the cytosol. Uridylate kinase (dUMP) (EC 2.7.4.9), encoded by WP_012209411.1 or WP_012209511.1.
- ATP + DUDP <=> ADP + DUTP in the cytosol. Nucleoside-diphosphate kinase (ATP:dUDP) (EC 2.7.4.6), encoded by WP_012208733.1.
- DUTP + H2O => DUMP + H+ + Diphosphate in the cytosol. DUTP diphosphatase (EC 3.6.1.23), encoded by WP_012208882.1.
- CTP + H2O => CMP + H+ + Diphosphate in the cytosol. Nucleoside triphosphate pyrophosphorylase (ctp) (EC 3.6.1.8), encoded by WP_012208882.1.
- CTP + Reduced thioredoxin => DCTP + H2O + Oxidized thioredoxin in the cytosol. Ribonucleoside triphosphate reductase  CTP (EC 1.17.4.2), encoded by WP_012208803.1.
- 2 GTP => 2 Diphosphate + Cyclic diguanosine monophosphate in the cytosol. Diguanylate cyclase, encoded by WP_012208374.1 or WP_012208376.1 or WP_012209563.1 or WP_012209620.1 or WP_049755310.1.
- GTP + H+ + H2O => Ammonium + XTP in the cytosol. GTP amine hydrolysis (spontaneous), spontaneous (no gene).
- H2O + XTP => H+ + Diphosphate + Xanthosine 5'-phosphate in the cytosol. Nucleoside triphosphate pyrophosphorylase (xtp) (EC 3.6.1.66), encoded by WP_012209693.1.
- H2O + 5-Phosphoguanylyl(3->5)guanosine => 2 GMP + H+ in the cytosol. Linear diguanylate phosphodiesterase, no gene assigned.
- ATP + GDP <=> ADP + GTP in the cytosol. Nucleoside-diphosphate kinase (ATP:GDP) (EC 2.7.4.6), encoded by WP_012208733.1.
- ATP + UDP <=> ADP + UTP in the cytosol. Nucleoside-diphosphate kinase (ATP:UDP) (EC 2.7.4.6), encoded by WP_012208733.1.
- H2O + UTP => H+ + Diphosphate + UMP in the cytosol. Nucleoside triphosphate pyrophosphorylase (utp) (EC 3.6.1.8), encoded by WP_012208882.1.
- Reduced thioredoxin + UTP => DUTP + H2O + Oxidized thioredoxin in the cytosol. Ribonucleoside triphosphate reductase  UTP (EC 1.17.4.2), encoded by WP_012208803.1.
- ATP + H+ + Nicotinate D-ribonucleotide <=> Deamino-NAD+ + Diphosphate in the cytosol. Nicotinate-nucleotide adenylyltransferase (EC 2.7.7.18), encoded by WP_012208852.1.
- CMP + H2O => Cytidine + Phosphate in the cytosol. 5'-nucleotidase (CMP) (EC 3.1.3.91), encoded by WP_012207904.1 or WP_012208438.1 or WP_012208439.1.
- Cytidine + H+ + H2O => Ammonium + Uridine in the cytosol. Cytidine deaminase (EC 3.5.4.5), encoded by WP_012209614.1.
- Cytidine + GTP => CMP + GDP + H+ in the cytosol. Cytidine kinase (GTP) (EC 2.7.1.48), encoded by WP_012209237.1.
- AMP + H2O => Adenosine + Phosphate in the cytosol. 5'-nucleotidase (AMP) (EC 3.1.3.5), encoded by WP_012207904.1 or WP_012208438.1 or WP_012208439.1.
- Adenosine + H+ + H2O => Inosine + Ammonium in the cytosol. Adenosine deaminase (EC 3.5.4.4), encoded by WP_012208585.1.
- Adenosine + ATP => ADP + AMP + H+ in the cytosol. Adenosine kinase (EC 2.7.1.74), encoded by WP_012208596.1 or WP_012208725.1.
- GTP + H2O => GDP + H+ + Phosphate in the cytosol. Nucleoside-triphosphatase (GTP) (EC 3.6.5.6), encoded by WP_012209691.1 or WP_012209693.1.
- GTP + H2O => GMP + H+ + Diphosphate in the cytosol. Nucleoside triphosphate pyrophosphorylase (gtp) (EC 3.6.1.8), encoded by WP_012208882.1.
- ATP + H2O => AMP + H+ + Diphosphate in the cytosol. Nucleoside triphosphate pyrophosphorylase (atp) (EC 3.6.1.8), encoded by WP_012208882.1.
- ADP + Reduced thioredoxin => DADP + H2O + Oxidized thioredoxin in the cytosol. Ribonucleoside-diphosphate reductase (ADP) (EC 1.17.4.1), encoded by WP_012209658.1.
- ATP + DAMP <=> ADP + DADP in the cytosol. Deoxyadenylate kinase (EC 2.7.4.3), encoded by WP_012208596.1 or WP_012209485.1.
- ATP + DADP <=> ADP + DATP in the cytosol. Nucleoside-diphosphate kinase (ATP:dADP) (EC 2.7.4.6), encoded by WP_012208733.1.
- DATP + H2O => DAMP + H+ + Diphosphate in the cytosol. Nucleoside triphosphate pyrophosphorylase (datp) (EC 3.6.1.19), encoded by WP_012208882.1.
- DAMP + H2O => Deoxyadenosine + Phosphate in the cytosol. 5'-nucleotidase (dAMP) (EC 3.1.3.89), encoded by WP_012207904.1 or WP_012208438.1.
- Deoxyadenosine + H+ + H2O => Deoxyinosine + Ammonium in the cytosol. Deoxyadenosine deaminase (EC 3.5.4.4), no gene assigned.
- GDP + Reduced thioredoxin => DGDP + H2O + Oxidized thioredoxin in the cytosol. Ribonucleoside-diphosphate reductase (GDP) (EC 1.17.4.1), encoded by WP_012209658.1.
- ATP + DGDP <=> ADP + DGTP in the cytosol. Nucleoside-diphosphate kinase (ATP:dGDP) (EC 2.7.4.6), encoded by WP_012208733.1.
- DGTP + H2O => DGMP + H+ + Diphosphate in the cytosol. Nucleoside triphosphate pyrophosphorylase (dgtp) (EC 3.6.1.19), encoded by WP_012208882.1.
- DGMP + H2O => Deoxyguanosine + Phosphate in the cytosol. 5'-nucleotidase (dGMP) (EC 3.1.3.89), encoded by WP_012207904.1 or WP_012208438.1.
- Reduced thioredoxin + UDP => DUDP + H2O + Oxidized thioredoxin in the cytosol. Ribonucleoside-diphosphate reductase (UDP) (EC 1.17.4.1), encoded by WP_012209658.1.
- ATP + Reduced thioredoxin => DATP + H2O + Oxidized thioredoxin in the cytosol. Ribonucleoside triphosphate reductase  ATP (EC 1.17.4.2), encoded by WP_012208803.1.
- GTP + Reduced thioredoxin => DGTP + H2O + Oxidized thioredoxin in the cytosol. Ribonucleoside triphosphate reductase  GTP (EC 1.17.4.2), encoded by WP_012208803.1.
- ATP + DTMP <=> ADP + DTDP in the cytosol. DTMP kinase (EC 2.7.4.9), encoded by WP_012208916.1.
- ATP + DTDP <=> ADP + DTTP in the cytosol. Nucleoside-diphosphate kinase (ATP:dTDP) (EC 2.7.4.6), encoded by WP_012208733.1.
- DTTP + H2O => DTMP + H+ + Diphosphate in the cytosol. Nucleoside triphosphate pyrophosphorylase (dttp) (EC 3.6.1.19), encoded by WP_012208882.1.
- DTMP + H2O => Phosphate + Thymidine in the cytosol. 5'-nucleotidase (dTMP) (EC 3.1.3.89), encoded by WP_012207904.1 or WP_012208104.1 or WP_012208438.1.
- ATP + Thymidine => ADP + DTMP + H+ in the cytosol. Thymidine kinase (ATP:thymidine) (EC 2.7.1.21), encoded by WP_012209302.1.

Genes: WP_012208585.1, WP_012209534.1, WP_012208596.1, WP_012207956.1, WP_012208725.1, WP_012208885.1, WP_012209614.1, WP_012209237.1, WP_012209411.1, WP_012209511.1, WP_012209485.1, WP_012208374.1, WP_012208376.1, WP_012209563.1, WP_012209620.1, WP_049755310.1, WP_012208916.1, WP_012209302.1, WP_012208882.1, WP_012209524.1, WP_041534146.1, WP_012209525.1, WP_012209528.1, WP_012209173.1, WP_012208733.1, WP_012208852.1, WP_012207904.1, WP_012208104.1, WP_012208438.1, WP_012208439.1, WP_012209691.1, WP_012209693.1, WP_012208411.1, WP_012209174.1, WP_012208153.1, WP_012209658.1, WP_012208803.1, WP_012208703.1, WP_012209573.1

Subsystem: Nucleotide Salvage Pathway